Minicystis-rosea (paromita98/RECONSTRUCTION-OF-GENOME-SCALE-METABOLIC-MODEL): phytate degradation I
Organism: Minicystis rosea
7 reactions and 2 genes.

reaction | equation | compartment | EC | gene rule | PMID
1D-myo-Inositol 1-phosphate phosphohydrolase | H2O + Inositol 1-phosphate -> Phosphate + L-Inositol | cytosol | 3.1.3.25 | - | -
1D-myo-Inositol 4-phosphate phosphohydrolase | H2O + Inositol 4-phosphate -> Phosphate + L-Inositol | cytosol | 3.1.3.25 | - | -
1D-myo-Inositol 3-phosphate phosphohydrolase | H2O + Inositol 3-phosphate -> Phosphate + L-Inositol | cytosol | 3.1.3.25 | - | -
myo-inositol-phosphate phosphohydrolase | H2O + myo-Inositol phosphate -> Phosphate + L-Inositol | cytosol | 3.1.3.25 | - | -
RXN-10953 | H2O + L-myo-Inositol 5-phosphate -> H+ + Phosphate + L-Inositol | cytosol | 3.1.3.25 | - | -
RXN-10949 | H2O + (1R,2R,3R,4R,5R,6S)-2,3,4,5,6-pentahydroxycyclohexyl phosphate -> Phosphate + L-Inositol | cytosol | 3.1.3.25 | - | -
myo-Inositol Synthesis | H2O + D-glucose-6-phosphate -> Phosphate + L-Inositol | cytosol | 5.5.1.4 | NZ_CP016211_1_11679143_11680312 or NZ_CP016211_1_931383_930208 | -